Path2Models BMID000000141317: Amino sugar and nucleotide sugar metabolism
Organism: Cenarchaeum symbiosum (strain A)
17 reactions and 11 genes.
The model assigns no subsystems; reactions are grouped by the KEGG pathway of their KEGG reaction, so a group may be only a fragment of its pathway. Arrows are two-way because the pipeline did not curate directions.

1. UDP-glucose 4-epimerase (MNXR55998_i), EC 5.1.3.2
   UDP-D-glucose(2-) ⇌ UDP-alpha-D-galactose  (intracellular)
   Genes: CENSYa_1003
   KEGG R00291

2. UDP-glucose:alpha-D-galactose-1-phosphate uridylyltransferase (MNXR56013_i), EC 2.7.7.12
   alpha-D-galactose 1-phosphate(2-) + UDP-D-glucose(2-) ⇌ alpha-D-glucose 1-phosphate(2-) + UDP-alpha-D-galactose  (intracellular)
   Genes: CENSYa_0432
   KEGG R00955

3. alpha-D-Glucose 1-phosphate 1,6-phosphomutase (MNXR34277_i), EC 5.4.2.10, 5.4.2.2, 5.4.2.5, 5.4.2.6, 5.4.2.8
   alpha-D-glucose 6-phosphate(2-) ⇌ alpha-D-glucose 1-phosphate(2-)  (intracellular)
   Genes: CENSYa_0292
   KEGG R00959

4. UTP:alpha-D-galactose-1-phosphate uridylyltransferase (MNXR55540_i), EC 2.7.7.10
   H(+) + diphosphate(3-) + UDP-alpha-D-galactose ⇌ H(+) + UTP (3-) + alpha-D-galactose 1-phosphate(2-)  (intracellular)
   Genes: CENSYa_0432
   KEGG R00502

5. UDP-N-acetyl-D-glucosamine 2-epimerase (MNXR55977_i), EC 3.2.1.-, 3.2.1.183, 5.1.3.14
   H2O + UDP-N-acetyl-alpha-D-glucosamine(2-) ⇌ H(+) + UDP + N-acetyl-alpha-D-mannosamine  (intracellular)
   Genes: CENSYa_0994
   KEGG R00414

6. acetyl-CoA:D-glucosamine-6-phosphate N-acetyltransferase (MNXR375_i), EC 2.3.1.4
   H(+) + CoA + N-acetyl-D-glucosamine 6-phosphate ⇌ acetyl-CoA(4-) + 2-ammonio-2-deoxy-D-glucopyranose 6-phosphate(1-)  (intracellular)
   Genes: CENSYa_0434
   KEGG R02058

7. L-glutamine:D-fructose-6-phosphate isomerase (deaminating) (MNXR37162_i), EC 2.6.1.16
   L-glutamine zwitterion + beta-D-fructofuranose 6-phosphate(2-) ⇌ 2-ammonio-2-deoxy-D-glucopyranose 6-phosphate(1-) + L-glutamate  (intracellular)
   Genes: CENSYa_1600
   KEGG R00768

8. D-glucosamine-6-phosphate aminohydrolase (ketol isomerizing) (MNXR37125_i), EC 3.5.99.6
   H2O + 2-ammonio-2-deoxy-D-glucopyranose 6-phosphate(1-) ⇌ NH4(+) + beta-D-fructofuranose 6-phosphate(2-)  (intracellular)
   Genes: CENSYa_1600
   KEGG R00765

9. alpha-D-Glucose 6-phosphate ketol-isomerase (MNXR35757_i), EC 5.3.1.9
   beta-D-fructofuranose 6-phosphate(2-) ⇌ alpha-D-glucose 6-phosphate(2-)  (intracellular)
   Genes: CENSYa_0590
   KEGG R02740

10. ATP:D-fructose 6-phosphotransferase (MNXR35952_i), EC 2.7.1.1, 2.7.1.4
   H(+) + ADP + beta-D-fructofuranose 6-phosphate(2-) ⇌ beta-D-fructofuranose + ATP  (intracellular)
   Genes: CENSYa_2002
   KEGG R00760, R00867

11. D-mannose-6-phosphate aldose-ketose-isomerase (MNXR35641_i), EC 5.3.1.8
   beta-D-fructofuranose 6-phosphate(2-) ⇌ D-mannopyranose 6-phosphate(2-)  (intracellular)
   Genes: CENSYa_0590
   KEGG R00772, R01819

12. D-mannose 6-phosphate 1,6-phosphomutase (MNXR4351_i), EC 5.4.2.8
   alpha-D-mannose 1-phosphate(2-) ⇌ D-mannopyranose 6-phosphate(2-)  (intracellular)
   Genes: CENSYa_0292
   KEGG R01818

13. N-Acetyl-D-glucosamine-6-phosphate amidohydrolase (MNXR542_i), EC 3.5.1.25
   H2O + N-acetyl-D-glucosamine 6-phosphate ⇌ acetate + 2-ammonio-2-deoxy-D-glucopyranose 6-phosphate(1-)  (intracellular)
   Genes: CENSYa_0434
   KEGG R02059

14. UDP-N-acetyl-D-glucosamine 2-epimerase (MNXR55976_i), EC 5.1.3.14
   UDP-N-acetyl-alpha-D-glucosamine(2-) ⇌ UDP-N-acetyl-alpha-D-mannosamine  (intracellular)
   Genes: CENSYa_0994
   KEGG R00420

15. UDP-N-acetyl-D-glucosamine:NAD+ 6-oxidoreductase (MNXR56579_i), EC 1.1.1.136
   H2O + UDP-N-acetyl-alpha-D-glucosamine(2-) + 2 NAD(+) ⇌ 3 H(+) + 2 NADH(2-) + UDP-N-2-acetamido-2-deoxy-alpha-D-glucuronate  (intracellular)
   Genes: CENSYa_0993
   KEGG R00421

16. GTP:alpha-D-mannose-1-phosphate guanylyltransferase (MNXR3412_i), EC 2.7.7.13
   H(+) + GTP + alpha-D-mannose 1-phosphate(2-) ⇌ diphosphate(3-) + GDP-alpha-D-mannose  (intracellular)
   Genes: CENSYa_0435 or CENSYa_1488
   KEGG R00885

17. GDP:D-mannose-1-phosphate guanylyltransferase (MNXR55693_i), EC 2.7.7.22
   H(+) + GDP-alpha-D-mannose + phosphate ⇌ H(+) + GDP(2-) + alpha-D-mannose 1-phosphate(2-)  (intracellular)
   Genes: CENSYa_0435 or CENSYa_1488
   KEGG R00883

Genes: CENSYa_0590, CENSYa_0292, CENSYa_2002, CENSYa_0435, CENSYa_1488, CENSYa_1003, CENSYa_0432, CENSYa_1600, CENSYa_0994, CENSYa_0434, CENSYa_0993